Streptomycin biosynthesis in Proteobacteria bacterium CAG:495 (metagenomic species pangenome msp_0642)
Subsystem of Gut microbiome atlas model msp_0642, a genome-scale metabolic model of Proteobacteria bacterium CAG:495 (metagenomic species pangenome msp_0642). It holds 7 reactions.
The model file names no subsystems; reactions are grouped by the subsystem or pathway that their identifiers have in BiGG, VMH, KEGG or MetaCyc, so a group may be only a fragment of its pathway.

reaction | equation | compartment | EC | gene rule | PMID
ATP:D-glucose 6-phosphotransferase | ATP + D-Glucose → ADP + D-glucose-6-phosphate | cytosol | 2.7.1.1, 2.7.1.2 | - | -
myo-Inositol:NAD+ 2-oxidoreductase | NADH + H+ + 2-Inosose → NAD + L-Inositol | cytosol | 1.1.1.18 | - | -
1D-myo-Inositol 3-phosphate phosphahydrolase | H2O + Inositol 3-phosphate → Phosphate + H+ + L-Inositol | cytosol | 3.1.3.25 | - | -
dTTP:alpha-D-glucose-1-phosphate thymidylyltransferase | Glucose-1-phosphate + TTP ⇌ PPi + dTDPglucose | cytosol | 2.7.7.24, 2.7.7.33 | - | -
dTDPglucose 4,6-hydro-lyase | dTDPglucose → H2O + dTDP-4-oxo-6-deoxy-D-glucose | cytosol | 4.2.1.46 | - | -
dTDP-4-dehydro-6-deoxy-D-glucose 3,5-epimerase | dTDP-4-oxo-6-deoxy-D-glucose ⇌ dTDP-4-oxo-L-rhamnose | cytosol | 5.1.3.13 | - | -
dTDP-6-deoxy-L-mannose:NADP+ 4-oxidoreductase | NADPH + H+ + dTDP-4-oxo-L-rhamnose → NADP + dTDP-rhamnose | cytosol | 1.1.1.133 | - | -